RNA processing > RNA 3'-end processing > snRNA maturation > DSP snRNA processing complex
Carica papaya, MapMan bin assignment (PLAZA 5.0)

Identifier: 16.3.2.1
Parent bin: RNA processing > RNA 3'-end processing > snRNA maturation
Child terms with annotated genes: RNA processing > RNA 3'-end processing > snRNA maturation > DSP snRNA processing complex > component DSP1 (1); RNA processing > RNA 3'-end processing > snRNA maturation > DSP snRNA processing complex > component DSP2 (1); RNA processing > RNA 3'-end processing > snRNA maturation > DSP snRNA processing complex > component DSP3/SIEL (1); RNA processing > RNA 3'-end processing > snRNA maturation > DSP snRNA processing complex > component DSP4 (1); RNA processing > RNA 3'-end processing > snRNA maturation > DSP snRNA processing complex > nuclease component CPSF73-I (1)

RNA processing > RNA 3'-end processing > snRNA maturation > DSP snRNA processing complex > component DSP1 (1):
- Cpa.g.sc30.122

RNA processing > RNA 3'-end processing > snRNA maturation > DSP snRNA processing complex > component DSP2 (1):
Cpa.g.sc529.1

RNA processing > RNA 3'-end processing > snRNA maturation > DSP snRNA processing complex > component DSP3/SIEL (1):
Cpa.g.sc861.1

RNA processing > RNA 3'-end processing > snRNA maturation > DSP snRNA processing complex > component DSP4 (1):
Cpa.g.sc96.50

RNA processing > RNA 3'-end processing > snRNA maturation > DSP snRNA processing complex > nuclease component CPSF73-I (1):
Cpa.g.sc118.41
